Glutathione metabolism - Gulosibacter molinativorax
KEGG pathway gmn00480
Organism: Gulosibacter molinativorax (Prokaryotes > Bacteria > Actinomycetota > Gulosibacter)
The steps and any description are KEGG's general ones. This genome's genes are matched to them by orthology.
Class: Metabolism > Metabolism of other amino acids

## Reactions
- L-Glutamate => gamma-L-Glutamyl-L-cysteine. ATP + L-Glutamate + L-Cysteine <=> ADP + Orthophosphate + gamma-L-Glutamyl-L-cysteine (R00894, EC 6.3.2.2). Catalysed by glutamate---cysteine ligase / carboxylate-amine ligase: ybdK (GMOLON4_10), GMOLON4_534.
- 5-Oxoproline => L-Glutamate. ATP + 5-Oxoproline + 2 H2O <=> ADP + Orthophosphate + L-Glutamate (R00251, EC 3.5.2.9). Catalysed by 5-oxoprolinase (ATP-hydrolysing) subunit A: lamB (GMOLON4_3207).
- Cys-Gly => Glycine + L-Cysteine. Cys-Gly + H2O <=> L-Cysteine + Glycine (R00899, EC 3.4.11.1, 3.4.11.2). Catalysed by leucyl aminopeptidase: pepA (GMOLON4_863); aminopeptidase N: pepN (GMOLON4_110).
- R-S-Cysteinylglycine => S-Substituted L-cysteine + Glycine. R-S-Cysteinylglycine + H2O <=> S-Substituted L-cysteine + Glycine (R04951, EC 3.4.11.1, 3.4.11.2). Catalysed by leucyl aminopeptidase: pepA; aminopeptidase N: pepN.
- NADP+ => NADPH. Isocitrate + NADP+ <=> 2-Oxoglutarate + CO2 + NADPH + H+ (R00267, EC 1.1.1.42). Catalysed by isocitrate dehydrogenase: icd (GMOLON4_3118).
- NADP+ => NADPH. 6-Phospho-D-gluconate + NADP+ <=> D-Ribulose 5-phosphate + CO2 + NADPH + H+ (R01528, EC 1.1.1.44). Catalysed by 6-phosphogluconate dehydrogenase: gnd (GMOLON4_1462).
- NADP+ => NADPH. beta-D-Glucose 6-phosphate + NADP+ <=> D-Glucono-1,5-lactone 6-phosphate + NADPH + H+ (R02736, EC 1.1.1.363, 1.1.1.49). Catalysed by glucose-6-phosphate 1-dehydrogenase: zwf (GMOLON4_761).
